phospholipid desaturation

Organism: Cajanus Cajan
Source: PigeonpeaCyc enzyme list, placed on PMN pathways by enzyme name (computationally predicted pathway/genome database)

Steps:
1. 1-oleoyl-2-oleoyl-phosphatidylcholine + dioxygen + 2 ferrocytochrome b5 + 2 H+ => 1-linoleoyl-2-oleoyl-phosphatidylcholine + 2 H2O + 2 ferricytochrome b5 (EC 1.14.19.22; RXN-8320)
   no enzyme is linked to this step in the database
2. 1-linoleoyl-2-oleoyl-phosphatidylcholine + dioxygen + 2 ferrocytochrome b5 + 2 H+ => 1-α-linolenoyl-2-oleoyl-phosphatidylcholine + 2 H2O + 2 ferricytochrome b5 (EC 1.14.19.25; RXN-8321)
   no enzyme is linked to this step in the database
3. 1-α-linolenoyl-2-oleoyl-phosphatidylcholine + dioxygen + 2 ferrocytochrome b5 + 2 H+ => 1-α-linolenoyl-2-linoleoyl-phosphatidylcholine + 2 H2O + 2 ferricytochrome b5 (EC 1.14.19.22; RXN-8330)
   no enzyme is linked to this step in the database
4. 1-oleoyl-2-oleoyl-phosphatidylcholine + dioxygen + 2 ferrocytochrome b5 + 2 H+ => 1-oleoyl-2-linoleoyl-phosphatidylcholine + 2 H2O + 2 ferricytochrome b5 (EC 1.14.19.22; RXN-8327)
   no enzyme is linked to this step in the database
5. 1-oleoyl-2-linoleoyl-phosphatidylcholine + dioxygen + 2 ferrocytochrome b5 + 2 H+ => 1-linoleoyl-2-linoleoyl-phosphatidylcholine + 2 H2O + 2 ferricytochrome b5 (EC 1.14.19.22; RXN-8322)
   no enzyme is linked to this step in the database
6. 1-linoleoyl-2-linoleoyl-phosphatidylcholine + dioxygen + 2 ferrocytochrome b5 + 2 H+ => 1-α-linolenoyl-2-linoleoyl-phosphatidylcholine + 2 H2O + 2 ferricytochrome b5 (EC 1.14.19.25; RXN-8323)
   no enzyme is linked to this step in the database
7. 1-α-linolenoyl-2-linoleoyl-phosphatidylcholine + dioxygen + 2 ferrocytochrome b5 + 2 H+ => 1-α-linolenoyl-2-α-linolenoyl-phosphatidylcholine + 2 H2O + 2 ferricytochrome b5 (EC 1.14.19.25; RXN-8331)
   no enzyme is linked to this step in the database
   follows step 3
8. 1-oleoyl-2-linoleoyl-phosphatidylcholine + dioxygen + 2 ferrocytochrome b5 + 2 H+ => 1-oleoyl-2-α-linolenoyl-phosphatidylcholine + 2 H2O + 2 ferricytochrome b5 (EC 1.14.19.25; RXN-8326)
   no enzyme is linked to this step in the database
   follows step 4
9. 1-oleoyl-2-α-linolenoyl-phosphatidylcholine + dioxygen + 2 ferrocytochrome b5 + 2 H+ => 1-linoleoyl-2-α-linolenoyl-phosphatidylcholine + 2 H2O + 2 ferricytochrome b5 (EC 1.14.19.22; RXN-8324)
   no enzyme is linked to this step in the database
10. 1-linoleoyl-2-oleoyl-phosphatidylcholine + dioxygen + 2 ferrocytochrome b5 + 2 H+ => 1-linoleoyl-2-linoleoyl-phosphatidylcholine + 2 H2O + 2 ferricytochrome b5 (EC 1.14.19.22; RXN-8328)
   no enzyme is linked to this step in the database
   follows step 1
11. 1-linoleoyl-2-linoleoyl-phosphatidylcholine + dioxygen + 2 ferrocytochrome b5 + 2 H+ => 1-linoleoyl-2-α-linolenoyl-phosphatidylcholine + 2 H2O + 2 ferricytochrome b5 (EC 1.14.19.25; RXN-8329)
   no enzyme is linked to this step in the database
   follows step 5
12. 1-linoleoyl-2-α-linolenoyl-phosphatidylcholine + dioxygen + 2 ferrocytochrome b5 + 2 H+ => 1-α-linolenoyl-2-α-linolenoyl-phosphatidylcholine + 2 H2O + 2 ferricytochrome b5 (EC 1.14.19.25; RXN-8325)
   no enzyme is linked to this step in the database
   follows step 9
13. 1-oleoyl-2-palmitoyl-phosphatidylglycerol + dioxygen + 2 reduced ferredoxin [iron-sulfur] cluster + 2 H+ => 1-linoleoyl-2-palmitoyl-phosphatidylglycerol + 2 H2O + 2 oxidized ferredoxin [iron-sulfur] cluster (EC 1.14.19.23; RXN-8316)
   enzyme: 1-18:1-2-16:0-phosphatidylglycerol desaturase, encoded by CAJAN_22694.1
14. 1-linoleoyl-2-palmitoyl-phosphatidylglycerol + dioxygen + 2 reduced ferredoxin [iron-sulfur] cluster + 2 H+ => 1-α-linolenoyl-2-palmitoyl-phosphatidylglycerol + 2 H2O + 2 oxidized ferredoxin [iron-sulfur] cluster (EC 1.14.19.35; RXN-8317)
   enzyme: 1-18:2-2-16:0-phosphatidylglycerol desaturase, encoded by CAJAN_22694.1
15. 1-α-linolenoyl-2-palmitoyl-phosphatidylglycerol + dioxygen + 2 reduced ferredoxin [iron-sulfur] cluster + 2 H+ => 1-α-linolenoyl-2-(3E)-hexadecenoyl-phosphatidylglycerol + 2 H2O + 2 oxidized ferredoxin [iron-sulfur] cluster (EC 1.14.19.43; RXN-8319)
   enzyme: 1-18:3-2-16:0-phosphatidylglycerol desaturase, encoded by CAJAN_22694.1
16. 1-oleoyl-2-palmitoyl-phosphatidylglycerol + dioxygen + 2 reduced ferredoxin [iron-sulfur] cluster + 2 H+ => 1-oleoyl-2-(3E)-hexadecenoyl-phosphatidylglycerol + 2 H2O + 2 oxidized ferredoxin [iron-sulfur] cluster (EC 1.14.19.43; RXN-1725)
   enzyme: 1-18:1-2-16:0-phosphatidylglycerol desaturase, encoded by CAJAN_22694.1
17. 1-oleoyl-2-(3E)-hexadecenoyl-phosphatidylglycerol + dioxygen + 2 reduced ferredoxin [iron-sulfur] cluster + 2 H+ => 1-linoleoyl-2-(3E)-hexadecenoyl-phosphatidylglycerol + 2 H2O + 2 oxidized ferredoxin [iron-sulfur] cluster (EC 1.14.19.23; RXN-1726)
   no enzyme is linked to this step in the database
18. 1-linoleoyl-2-palmitoyl-phosphatidylglycerol + dioxygen + 2 reduced ferredoxin [iron-sulfur] cluster + 2 H+ => 1-linoleoyl-2-(3E)-hexadecenoyl-phosphatidylglycerol + 2 H2O + 2 oxidized ferredoxin [iron-sulfur] cluster (EC 1.14.19.43; RXN-8318)
   enzyme: 1-18:2-2-16:0-phosphatidylglycerol desaturase, encoded by CAJAN_22694.1
   follows step 13
19. 1-linoleoyl-2-(3E)-hexadecenoyl-phosphatidylglycerol + dioxygen + 2 reduced ferredoxin [iron-sulfur] cluster + 2 H+ => 1-α-linolenoyl-2-(3E)-hexadecenoyl-phosphatidylglycerol + 2 H2O + 2 oxidized ferredoxin [iron-sulfur] cluster (EC 1.14.19.35; RXN-1727)
   no enzyme is linked to this step in the database
   follows step 17
20. 1-palmitoyl-2-oleoyl-phosphatidylcholine + dioxygen + 2 ferrocytochrome b5 + 2 H+ => 1-palmitoyl-2-linoleoyl-phosphatidylcholine + 2 H2O + 2 ferricytochrome b5 (EC 1.14.19.22; RXN-8360)
   no enzyme is linked to this step in the database
21. 1-palmitoyl-2-linoleoyl-phosphatidylcholine + dioxygen + 2 ferrocytochrome b5 + 2 H+ => 1-palmitoyl-2-α-linolenoyl-phosphatidylcholine + 2 H2O + 2 ferricytochrome b5 (EC 1.14.19.25; RXN-8361)
   no enzyme is linked to this step in the database

Genes (1): CAJAN_22694.1

Identifier: PWY-762
Synonyms: fatty acid desaturation; polyunsaturated phospholipid biosynthesis
Pathway class: Phospholipid Biosynthesis
Evidence in the reference record: experimental
References: PMID 10677432

Summary (from the reference record of this pathway):
Fatty acids constitute a major component of plant membranes in the form of glycerolipids, mainly phosphoglycerolipids and glycosylglycerolipids. The majority of them have C16 or C18 carbon chains and are attached to the sn-1 and sn-2 positions of the glycerol backbone. In Arabidopsis, the major fatty acids are C16:0, C16:1, C16:2, C16:3, C18:1, C18:2, and C18:3. Unsaturated fatty acids are significant to membrane functions such as photosynthesis and cold tolerance. C16:3 and C18:3 together make up more than 90% of the fatty acid content of monogalactosyldiacylglycerol (MGDG), a major glycosylglycerolipid of leaf chloroplast membranes. C18:1 is desaturated from C18:0 in the form of stearoyl-ACP (oleate biosynthesis I (plants)) and is subsequently incorporated into glycerolipids. The rest of the unsaturated fatty acids, C16:1, C16:2, C16:3, C18:2 and C18:3, on the other hand, are desaturated from C16:0 or C18:1 after C16:0 and C18:1 are incorporated into glycerolipids. These latter desaturation processes are catalyzed by membrane-bound fatty acid desaturases, and occur in chloroplasts and ER. Fatty acid desaturation is best studied in Arabidopsis using desaturase mutants. The desaturation of phosphatidylglycerol occurs in the chloroplast, and the desaturation of phosphatidylcholine occurs in the ER. Note that desaturation occurs on both sn-1 and sn-2 acyl chains, and that the order of the desaturation steps on one chain versus the other is not known. Here, all the possible steps are presented.
